A KEGG organism pathway
Organism: Homalodisca vitripennis (glassy-winged sharpshooter) (Eukaryotes > Animals > Insects > other Insecta)
Projected from a reference pathway through KEGG orthologs, so not all of it need apply to this organism.

Reaction sequence 1:
(1) Starch => D-Glucose 1-phosphate. Starch + Orthophosphate <=> Amylose + D-Glucose 1-phosphate (R02111, EC 2.4.1.1). Catalysed by glycogen phosphorylase: 124356537; glycogen debranching enzyme: 124367505, 124368091.
(2) D-Glucose 1-phosphate <=> D-Glucose 6-phosphate (R08639, EC 5.4.2.2). Catalysed by phosphoglucomutase: Pgm1 (124358380).

Reaction sequence 2 (genes listed for only part of it):
(1) D-Glucose 1-phosphate => UDP-glucose. UTP + D-Glucose 1-phosphate <=> Diphosphate + UDP-glucose (R00289, EC 2.7.7.9). Catalysed by UTP--glucose-1-phosphate uridylyltransferase: UGP (124360446).
(2) UDP-glucose => Amylose. UDP-glucose + Amylose <=> UDP + Amylose (R00292, EC 2.4.1.11). Catalysed by glycogen synthase: GlyS (124368856).
(3) From the substrate of step 1: D-Glucose 1-phosphate => ADP-glucose. Reaction R00948. No gene is listed for this step.
(4) ADP-glucose => Amylose. Reaction R02421. No gene is listed for this step.
(5) Amylose <=> Starch (R02110, EC 2.4.1.18). Catalysed by 1,4-alpha-glucan branching enzyme: AGBE (124368703).

Further reactions:
  D-Glucose => D-Glucose 6-phosphate. ATP + D-Glucose <=> ADP + D-Glucose 6-phosphate (R00299, EC 2.7.1.1). Catalysed by hexokinase: 124359384, Hex-A (124370829).
  D-Glucose 6-phosphate => D-Glucose. D-Glucose 6-phosphate + H2O <=> D-Glucose + Orthophosphate (R00303, EC 3.1.3.9). Catalysed by glucose-6-phosphatase: G6P (124368712).
  alpha,alpha-Trehalose => D-Glucose. alpha,alpha-Trehalose + H2O <=> 2 D-Glucose (R00010, EC 3.2.1.28). Catalysed by alpha,alpha-trehalase: 124354420, 124369308.
  D-Glucose 6-phosphate <=> D-Fructose 6-phosphate (R00771, EC 5.3.1.9). Catalysed by glucose-6-phosphate isomerase: Pgi (124365465).
  UDP-glucose + D-Glucose 6-phosphate => alpha,alpha'-Trehalose 6-phosphate. UDP-glucose + alpha-D-Glucose 6-phosphate <=> UDP + alpha,alpha'-Trehalose 6-phosphate (R02737, EC 2.4.1.15). Catalysed by trehalose 6-phosphate synthase/phosphatase: Tps1 (124356891), 124362167.
  alpha,alpha'-Trehalose 6-phosphate => alpha,alpha-Trehalose. alpha,alpha'-Trehalose 6-phosphate + H2O <=> alpha,alpha-Trehalose + Orthophosphate (R02778, EC 3.1.3.12). Catalysed by trehalose 6-phosphate synthase/phosphatase: Tps1, 124362167.
  Cellulose => Cellodextrin. Cellulose + H2O <=> Cellulose + Cellodextrin (R11307, EC 3.2.1.4). Catalysed by endoglucanase: 124353248.
  Cellodextrin <=> Cellobiose (R11308, EC 3.2.1.4). Catalysed by endoglucanase: 124353248.
  Starch <=> Dextrin + Maltose (R02112, EC 3.2.1.1). Catalysed by alpha-amylase: 124366294.
  Maltose => D-Glucose. Maltose + H2O <=> 2 D-Glucose (R00028, EC 3.2.1.20). Catalysed by alpha-glucosidase: 124359866, 124359867, 124359868, 124362448, 124373738; lysosomal alpha-glucosidase: 124353601, 124353834, 124372977.
  Maltodextrin => Maltose. Maltodextrin + H2O <=> Maltose (R11262, EC 3.2.1.1). Catalysed by alpha-amylase: 124366294.
  Sucrose => D-Glucose + D-Fructose. Sucrose + H2O <=> D-Fructose + D-Glucose (R00801, EC 3.2.1.20). Catalysed by alpha-glucosidase: 124359866, 124359867, 124359868, 124362448, 124373738; lysosomal alpha-glucosidase: 124353601, 124353834, 124372977.
  D-Fructose => D-Fructose 6-phosphate. ATP + D-Fructose <=> ADP + D-Fructose 6-phosphate (R00760, EC 2.7.1.1). Catalysed by hexokinase: 124359384, Hex-A.

Other genes on the map:
  Pgm2a (124356591): phosphoglucomutase-2 [K15779; EC 5.4.2.2, 5.4.2.7]

This pathway is Starch and sucrose metabolism - Homalodisca vitripennis (glassy-winged sharpshooter).
KEGG pathway hvi00500
Class: Metabolism > Carbohydrate metabolism

Modules complete in this genome:
  Glycogen degradation, glycogen => glucose-6P (M00855)
